EMBL GEMs Crinalium epipsammum PCC 9333: Glycine and Serine Metabolism
Organism: Crinalium epipsammum PCC 9333
9 reactions and 8 genes.
The model file names no subsystems; reactions are grouped by the subsystem or pathway that their identifiers have in BiGG, VMH, KEGG or MetaCyc, so a group may be only a fragment of its pathway.

- L-Alanine + Glyoxylate <=> Glycine + Pyruvate in the cytosol. Alanine glyoxylate aminotransferase  irreversible (EC 2.6.1.44), encoded by WP_015204505.1.
- L-Serine + 5,6,7,8-Tetrahydrofolate <=> Glycine + H2O + 5,10-Methylenetetrahydrofolate in the cytosol. Glycine hydroxymethyltransferase, reversible (EC 2.1.2.1), encoded by WP_015201279.1.
- NADP+ + D-Serine <=> 2-Aminomalonate semialdehyde + H+ + NADPH in the cytosol. D-serine dehydrogenase, encoded by WP_015201791.1.
- NADP+ + L-Serine <=> 2-Aminomalonate semialdehyde + H+ + NADPH in the cytosol. L-serine dehydrogenase (EC 1.1.1.276), encoded by WP_015201791.1 or WP_015202512.1.
- 3-Phospho-D-glycerate + NAD+ => 3-Phosphohydroxypyruvate + H+ + NADH in the cytosol. Phosphoglycerate dehydrogenase (EC 1.1.1.95), encoded by WP_015202823.1.
- 3-Phosphohydroxypyruvate + L-Glutamate => 2-Oxoglutarate + O-Phospho-L-serine in the cytosol. Phosphoserine transaminase (EC 2.6.1.52), no gene assigned.
- H2O + O-Phospho-L-serine => Phosphate + L-Serine in the cytosol. Phosphoserine phosphatase (L-serine) (EC 3.1.3.3), encoded by WP_015205500.1.
- L-Serine => Ammonium + Pyruvate in the cytosol. L-serine deaminase (EC 4.3.1.19), encoded by WP_015203624.1.
- H2O + O2 + Sarcosine => Formaldehyde + Glycine + Hydrogen peroxide in the cytosol. Sarcosine oxidase (EC 1.5.3.1), encoded by WP_015202214.1.